Organism: Caldisalinibacter kiritimatiensis. Proteins placed by automatic annotation (unreviewed entries).

Sub-pathway: S-adenosyl-L-methionine from L-methionine
Step 1 of 1: methionine adenosyltransferase (EC 2.5.1.6). Genes: metK (L21TH_0301, R1CSI7)
  L-methionine + ATP + H2O = S-adenosyl-L-methionine + phosphate + diphosphate [RHEA:21080]

Pathway: S-adenosyl-L-methionine biosynthesis (amino-acid biosynthesis) in Caldisalinibacter kiritimatiensis.
